A KEGG organism pathway
Organism: Papio anubis (olive baboon) (Eukaryotes > Animals > Mammals > Primates)
Derived from the reference map by orthology, which does not show that the pathway is active here.

Genes
* ABCC2 (100998535): canalicular multispecific organic anion transporter 1 [K05666]
* SLCO2B1 (100999638): solute carrier organic anion transporter family member 2B1 isoform X1 [K14352]
* SLC22A8 (101000214): solute carrier family 22 member 8 isoform X1 [K08205]
* FOLR3 (101000220): folate receptor gamma isoform X1 [K13649]
* DHFR (101000615): dihydrofolate reductase [K00287; EC 1.5.1.3]
* 101000788: folate receptor gamma-like [K13649]
* FOLR1 (101001135): folate receptor alpha [K13649]
* SLC22A6 (101001244): solute carrier family 22 member 6 [K08203]
* ABCC4 (101003028): multidrug resistance-associated protein 4 isoform X1 [K05673]
* ABCC1 (101003381): multidrug resistance-associated protein 1 isoform X1 [K05665; EC 7.6.2.3]
* SLCO1B3 (101003890): solute carrier organic anion transporter family member 1B3 [K05043]
* 101004239: solute carrier organic anion transporter family, member 1B [K05043]
* 101004585: solute carrier organic anion transporter family, member 1B [K05043]
* FPGS (101004987): folylpolyglutamate synthase, mitochondrial isoform X1 [K01930; EC 6.3.2.17]
* DHFR2 (101008572): dihydrofolate reductase 2, mitochondrial [K00287; EC 1.5.1.3]
* SLC19A1 (101009605): reduced folate transporter [K14609]
* MTHFS (101011900): 5-formyltetrahydrofolate cyclo-ligase isoform X1 [K01934; EC 6.3.3.2]
* 101014176: C-1-tetrahydrofolate synthase, cytoplasmic [K00288; EC 1.5.1.5, 3.5.4.9, 6.3.4.3]
* ABCC3 (101014971): canalicular multispecific organic anion transporter 2 isoform X3 [K05667]
* MTR (101015062): methionine synthase isoform X1 [K00548; EC 2.1.1.13]
* ABCG2 (101017120): broad substrate specificity ATP-binding cassette transporter ABCG2 [K05681]
* MTHFR (101019898): methylenetetrahydrofolate reductase isoform X1 [K25004; EC 1.5.1.53]
* SHMT1 (101020661): serine hydroxymethyltransferase, cytosolic isoform X2 [K00600; EC 2.1.2.1]
* 101021316: dihydrofolate reductase [K00287; EC 1.5.1.3]
* BHMT2 (101022092): S-methylmethionine--homocysteine S-methyltransferase BHMT2 isoform X2 [K00547; EC 2.1.1.10]
* 101022396: glutamate carboxypeptidase 2 isoform X1 [K14592; EC 3.4.17.21]
* TYMS (101022652): thymidylate synthase isoform X1 [K00560; EC 2.1.1.45]
* BHMT (101022670): betaine--homocysteine S-methyltransferase 1 [K00544; EC 2.1.1.5]
* SLC46A1 (101023836): proton-coupled folate transporter isoform X2 [K14613]
* SHMT2 (101024956): serine hydroxymethyltransferase, mitochondrial isoform X1 [K00600; EC 2.1.2.1]
* 116269732: folate receptor beta [K13649]
* 116274445: dihydrofolate reductase [K00287; EC 1.5.1.3]
* MTHFD1 (116275895): C-1-tetrahydrofolate synthase, cytoplasmic [K00288; EC 1.5.1.5, 3.5.4.9, 6.3.4.3]

Compounds on the reference map, across all species
S-Adenosyl-L-methionine; S-Adenosyl-L-homocysteine; L-Methionine; H+; Tetrahydrofolate; Choline; 5,10-Methylenetetrahydrofolate; L-Homocysteine; Phosphatidylcholine; dTMP; dUMP; Dihydrofolate; 5-Methyltetrahydrofolate; 5,10-Methenyltetrahydrofolate; Folate; Betaine; N,N-Dimethylglycine; Methotrexate; Acetylcholine; Folinic acid

This pathway is Folate transport and metabolism - Papio anubis (olive baboon).
KEGG pathway panu04981
Class: Organismal Systems > Digestive system

Related pathways
* Pyrimidine metabolism; One carbon pool by folate; Antifolate resistance; Endocytosis; Cholinergic synapse
